One subsystem of EMBL GEMs Piscibacillus halophilus DSM 21633, a genome-scale metabolic model of Piscibacillus halophilus DSM 21633: 9 reactions and 7 genes.
The model file names no subsystems; reactions are grouped by the subsystem or pathway that their identifiers have in BiGG, VMH, KEGG or MetaCyc, so a group may be only a fragment of its pathway.

1. Deoxycytidine kinase, EC 2.7.1.145, 2.7.1.213, 2.7.1.74
   ATP + Deoxycytidine → ADP + DCMP + H+  (cytosol)
   Genes: WP_091772919.1

2. Deoxyinosine kinase
   ATP + Deoxyinosine → ADP + DIMP  (cytosol)
   Genes: WP_091772920.1

3. NAD kinase  GTP, EC 2.7.1.23
   GTP + NAD+ → GDP + H+ + NADP+  (cytosol)
   Genes: WP_091772558.1

4. NAD kinase  dATP, EC 2.7.1.23
   DATP + NAD+ → DADP + H+ + NADP+  (cytosol)
   Genes: WP_091772558.1

5. NAD kinase  dGTP, EC 2.7.1.23
   DGTP + NAD+ → DGDP + H+ + NADP+  (cytosol)
   Genes: WP_091772558.1

6. NAD kinase  dCTP, EC 2.7.1.23
   DCTP + NAD+ → DCDP + H+ + NADP+  (cytosol)
   Genes: WP_091772558.1

7. NAD kinase  dTTP, EC 2.7.1.23
   DTTP + NAD+ → DTDP + H+ + NADP+  (cytosol)
   Genes: WP_091772558.1

8. Phosphoribosylformylglycinamidine synthase, EC 6.3.5.3
   ATP + N2-Formyl-N1-(5-phospho-D-ribosyl)glycinamide + L-Glutamine + H2O → ADP + 2-(Formamido)-N1-(5-phospho-D-ribosyl)acetamidine + L-Glutamate + 2 H+ + Phosphate  (cytosol)
   Genes: WP_091773754.1 and WP_091773755.1 and WP_091773756.1

9. Phosphoribosylaminoimidazole synthetase, EC 6.3.3.1
   ATP + 2-(Formamido)-N1-(5-phospho-D-ribosyl)acetamidine → ADP + 5-amino-1-(5-phospho-D-ribosyl)imidazole + H+ + Phosphate  (cytosol)
   Genes: WP_091773758.1

Subsystem: Nucleotides and nucleic acids